# Carbohydrate metabolism > nucleotide sugar biosynthesis > UDP-N-acetylglucosamine biosynthesis > salvage biosynthesis

Organism: Sequoiadendron giganteum
Source: MapMan bin assignment (PLAZA 5.0)

Carbohydrate metabolism > nucleotide sugar biosynthesis > UDP-N-acetylglucosamine biosynthesis > salvage biosynthesis > N-acetylglucosamine kinase (3):
SEGI_10868 SEGI_21833 SEGI_40766

Identifier: 3.13.9.2
Parent bin: Carbohydrate metabolism > nucleotide sugar biosynthesis > UDP-N-acetylglucosamine biosynthesis
Child terms with annotated genes: Carbohydrate metabolism > nucleotide sugar biosynthesis > UDP-N-acetylglucosamine biosynthesis > salvage biosynthesis > N-acetylglucosamine kinase (3)
